Sulfur relay system - Vulcanisaeta moutnovskia
KEGG pathway vmo04122
Organism: Vulcanisaeta moutnovskia (Prokaryotes > Archaea > Thermoproteota > Vulcanisaeta)
Genes are placed on KEGG's reference pathway by orthology. The organism may not use every step.
Class: Genetic Information Processing > Folding, sorting and degradation

Interactions and regulation (reference wiring, genes placed by orthology)
* VMUT_0217 [moaD] group (VMUT_0217 [moaD], VMUT_0218 [moaD], VMUT_0231 [moaD], VMUT_0413 [moaD], VMUT_0877 [moaD]) binds VMUT_1596 [moeB].

Genes
* VMUT_0430: putative molybdenum cofactor biosynthesis protein A [K03639; EC 4.1.99.22]
* VMUT_0217: MoaD family protein [K03636]
* VMUT_0218: MoaD family protein [K03636]
* VMUT_0231: MoaD family protein [K03636]
* VMUT_0413: MoaD family protein [K03636]
* VMUT_0877: thiamineS protein [K03636]
* VMUT_1596: UBA/THIF-type NAD/FAD binding protein [K21029; EC 2.7.7.80]
* VMUT_0146: molybdopterin cofactor biosynthesis MoaC region [K03637; EC 4.6.1.17]
* VMUT_1556: molybdenum cofactor synthesis domain [K03638; EC 2.7.7.75]
* VMUT_0060: thiamine biosynthesis protein ThiI [K03151; EC 2.8.1.4]
